Organism: Arabidopsis thaliana
Source: MapMan bin assignment (MapMan store resource 532)

Genes assigned to this bin (2):
- AT4G20330
- AT4G21010

MapMan bin: RNA biosynthesis > RNA polymerase II-dependent transcription > transcription initiation > TFIIe basal transcription factor heterodimer > subunit beta
Identifier: 15.3.3.3.2
Parent bin: RNA biosynthesis > RNA polymerase II-dependent transcription > transcription initiation > TFIIe basal transcription factor heterodimer
